N-acetylneuraminate degradation in Anaerobranca californiensis DSM 14826

Class: Amino-sugar metabolism. Proteins placed by automatic annotation (unreviewed entries).

Sub-pathway: D-fructose 6-phosphate from N-acetylneuraminate
Step 5 of 5: glucosamine-6-phosphate deaminase (EC 3.5.99.6). Genes: nagB (SAMN02745227_01926, A0A1M6R262)
  alpha-D-glucosamine 6-phosphate + H2O = beta-D-fructose 6-phosphate + NH4(+) [RHEA:12172]
